Organism: Leptospira alexanderi serovar Manhao 3 str. L 60. Proteins placed by automatic annotation (unreviewed entries).

Sub-pathway: GDP-L-fucose from GDP-alpha-D-mannose
Step 2 of 2: GDP-L-fucose synthase (EC 1.1.1.271). Genes: fcl (LEP1GSC062_1317, V6HTQ7)
  GDP-beta-L-fucose + NADP(+) = GDP-4-dehydro-alpha-D-rhamnose + NADPH + H(+) [RHEA:18885]

Pathway: GDP-L-fucose biosynthesis via de novo pathway (nucleotide-sugar biosynthesis) in Leptospira alexanderi serovar Manhao 3 str. L 60.
